# Ubiquinone and other terpenoid-quinone biosynthesis - Pectobacterium actinidiae
KEGG pathway pacb00130
Organism: Pectobacterium actinidiae (Prokaryotes > Bacteria > Enterobacteria > Pectobacterium)
The steps and any description are KEGG's general ones. This genome's genes are matched to them by orthology.
Class: Metabolism > Metabolism of cofactors and vitamins

Ubiquinone (UQ), also called coenzyme Q, and plastoquinone (PQ) are electron carriers in oxidative phosphorylation and photosynthesis, respectively. The quinoid nucleus of ubiquinone is derived from the shikimate pathway; 4-hydroxybenzoate is directly formed from chorismate in bacteria, while it can be formed from either chorismate or tyrosine in yeast. The following biosynthesis of terpenoid moiety involves reactions of prenylation, decarboxylation, and three hydroxylations alternating with three methylations. The order of these reactions are somewhat different between bacteria and yeast. Phylloquinone (vitamin K1), menaquinone (vitamin K2), and tocopherol (vitamin E) are fat-soluble vitamins. Phylloquinone is a compound present in all photosynthetic plants serving as a cofactor for photosystem I-mediated electron transport. Menaquinone is an obligatory component of the electron-transfer pathway in bacteria.

Menaquinone biosynthesis, chorismate (+ polyprenyl-PP) => menaquinol (module M00116, complete in this genome)
(1) Chorismate <=> Isochorismate (R01717, EC 5.4.4.2). Catalysed by isochorismate synthase: M9782_04890; menaquinone-specific isochorismate synthase: menF (M9782_08110).
(2) Isochorismate => 2-Succinyl-5-enolpyruvyl-6-hydroxy-3-cyclohexene-1-carboxylate. Isochorismate + 2-Oxoglutarate <=> 2-Succinyl-5-enolpyruvyl-6-hydroxy-3-cyclohexene-1-carboxylate + CO2 (R08165, EC 2.2.1.9). Catalysed by 2-succinyl-5-enolpyruvyl-6-hydroxy-3-cyclohexene-1-carboxylate synthase: menD (M9782_08115).
(3) 2-Succinyl-5-enolpyruvyl-6-hydroxy-3-cyclohexene-1-carboxylate => (1R,6R)-6-Hydroxy-2-succinylcyclohexa-2,4-diene-1-carboxylate. 2-Succinyl-5-enolpyruvyl-6-hydroxy-3-cyclohexene-1-carboxylate <=> (1R,6R)-6-Hydroxy-2-succinylcyclohexa-2,4-diene-1-carboxylate + Pyruvate (R08166, EC 4.2.99.20). Catalysed by 2-succinyl-6-hydroxy-2,4-cyclohexadiene-1-carboxylate synthase: menH (M9782_08120).
(4) (1R,6R)-6-Hydroxy-2-succinylcyclohexa-2,4-diene-1-carboxylate => 2-Succinylbenzoate. 2-Succinylbenzoate + H2O <=> (1R,6R)-6-Hydroxy-2-succinylcyclohexa-2,4-diene-1-carboxylate (R04031, EC 4.2.1.113). Catalysed by o-succinylbenzoate synthase: menC (M9782_08130), menC (M9782_13505).
(5) 2-Succinylbenzoate => 2-Succinylbenzoyl-CoA. ATP + 2-Succinylbenzoate + CoA <=> AMP + Diphosphate + 2-Succinylbenzoyl-CoA (R04030, EC 6.2.1.26). Catalysed by o-succinylbenzoate---CoA ligase: menE (M9782_08135).
(6) 2-Succinylbenzoyl-CoA <=> 1,4-Dihydroxy-2-naphthoyl-CoA. 2-Succinylbenzoyl-CoA <=> 1,4-Dihydroxy-2-naphthoyl-CoA + H2O (R07263, EC 4.1.3.36). Catalysed by naphthoate synthase: menB (M9782_08125).
(7) 1,4-Dihydroxy-2-naphthoyl-CoA => 1,4-Dihydroxy-2-naphthoate. 1,4-Dihydroxy-2-naphthoyl-CoA + H2O <=> 1,4-Dihydroxy-2-naphthoate + CoA (R07262, EC 3.1.2.28). Catalysed by 1,4-dihydroxy-2-naphthoyl-CoA hydrolase: menI (M9782_14825).
(8) 1,4-Dihydroxy-2-naphthoate + all-trans-Polyprenyl diphosphate => Demethylmenaquinol. all-trans-Polyprenyl diphosphate + 1,4-Dihydroxy-2-naphthoate <=> Demethylmenaquinol + Diphosphate + CO2 (R10757, EC 2.5.1.74). Catalysed by 1,4-dihydroxy-2-naphthoate polyprenyltransferase: M9782_01035.
(9) Demethylmenaquinol => Menaquinol. Demethylmenaquinol + S-Adenosyl-L-methionine <=> Menaquinol + S-Adenosyl-L-homocysteine (R09736, EC 2.1.1.163). Catalysed by demethylmenaquinone methyltransferase / 2-methoxy-6-polyprenyl-1,4-benzoquinol methylase: ubiE (M9782_03180).

Ubiquinone biosynthesis, prokaryotes, chorismate (+ polyprenyl-PP) => ubiquinol (module M00117, complete in this genome)
(1) Chorismate <=> 4-Hydroxybenzoate. 4-Hydroxybenzoate + Pyruvate <=> Chorismate (R01302, EC 4.1.3.40). Catalysed by chorismate lyase: ubiC (M9782_05110).
(2) 4-Hydroxybenzoate + all-trans-Polyprenyl diphosphate => 4-Hydroxy-3-polyprenylbenzoate. all-trans-Polyprenyl diphosphate + 4-Hydroxybenzoate <=> 4-Hydroxy-3-polyprenylbenzoate + Diphosphate (R05000, EC 2.5.1.39). Catalysed by 4-hydroxybenzoate polyprenyltransferase: ubiA (M9782_05115).
(3) 4-Hydroxy-3-polyprenylbenzoate => 2-Polyprenylphenol. 2-Polyprenylphenol + CO2 <=> 4-Hydroxy-3-polyprenylbenzoate (R04985, EC 4.1.1.98). Catalysed by 4-hydroxy-3-polyprenylbenzoate decarboxylase: ubiD (M9782_03225); flavin prenyltransferase: M9782_16575.
(4) 2-Polyprenylphenol => 2-Polyprenyl-6-hydroxyphenol. 2-Polyprenylphenol + NADPH + H+ + Oxygen <=> 2-Polyprenyl-6-hydroxyphenol + NADP+ + H2O (R08768, EC 1.14.13.240). Catalysed by 2-polyprenylphenol 6-hydroxylase: ubiI (M9782_04775).
(5) 2-Polyprenyl-6-hydroxyphenol => 2-Polyprenyl-6-methoxyphenol. 2-Polyprenyl-6-hydroxyphenol + S-Adenosyl-L-methionine <=> 2-Polyprenyl-6-methoxyphenol + S-Adenosyl-L-homocysteine (R08769, EC 2.1.1.222). Catalysed by 2-polyprenyl-6-hydroxyphenyl methylase / 3-demethylubiquinone-9 3-methyltransferase: ubiG (M9782_08080).
(6) 2-Polyprenyl-6-methoxyphenol => 2-Methoxy-6-all-trans-polyprenyl-1,4-benzoquinol. 2-Polyprenyl-6-methoxyphenol + Oxygen <=> 2-Methoxy-6-all-trans-polyprenyl-1,4-benzoquinol + H2O (R12658, EC 1.14.13.-). Catalysed by 2-octaprenyl-6-methoxyphenol hydroxylase: ubiH (M9782_04780).
(7) 2-Methoxy-6-all-trans-polyprenyl-1,4-benzoquinol => 5-Methoxy-2-methyl-3-(all-trans-polyprenyl)benzene-1,4-diol. S-Adenosyl-L-methionine + 2-Methoxy-6-all-trans-polyprenyl-1,4-benzoquinol <=> S-Adenosyl-L-homocysteine + 5-Methoxy-2-methyl-3-(all-trans-polyprenyl)benzene-1,4-diol (R09737, EC 2.1.1.201). Catalysed by demethylmenaquinone methyltransferase / 2-methoxy-6-polyprenyl-1,4-benzoquinol methylase: ubiE.
(8) 5-Methoxy-2-methyl-3-(all-trans-polyprenyl)benzene-1,4-diol => 3-Demethylubiquinol. 5-Methoxy-2-methyl-3-(all-trans-polyprenyl)benzene-1,4-diol + Reduced acceptor + Oxygen <=> 3-Demethylubiquinol + Acceptor + H2O (R12067, EC 1.14.99.60). Catalysed by 3-demethoxyubiquinol 3-hydroxylase: ubiF (M9782_08555).
(9) 3-Demethylubiquinol => Ubiquinol. S-Adenosyl-L-methionine + 3-Demethylubiquinol <=> S-Adenosyl-L-homocysteine + Ubiquinol (R12657, EC 2.1.1.64). Catalysed by 2-polyprenyl-6-hydroxyphenyl methylase / 3-demethylubiquinone-9 3-methyltransferase: ubiG.

Further reactions
* Phylloquinone => Phylloquinol. Phylloquinone + NADH + H+ <=> Phylloquinol + NAD+ (R03816, EC 1.6.5.2). Catalysed by NAD(P)H dehydrogenase (quinone): M9782_02070, M9782_03930.
* Links 2-Polyprenyl-3-methyl-6-methoxy-1,4-benzoquinone and 2-Polyprenyl-3-methyl-5-hydroxy-6-methoxy-1,4-benzoquinone. 2-Polyprenyl-3-methyl-6-methoxy-1,4-benzoquinone + Reduced acceptor + Oxygen <=> 2-Polyprenyl-3-methyl-5-hydroxy-6-methoxy-1,4-benzoquinone + Acceptor + H2O (R08775, EC 1.14.13.-). Catalysed by 3-demethoxyubiquinol 3-hydroxylase: ubiF.
* Menaquinone => Menaquinol. Menaquinone + H+ + NADH <=> Menaquinol + NAD+ (R02964, EC 1.6.5.2). Catalysed by NAD(P)H dehydrogenase (quinone): M9782_02070, M9782_03930.
* 2-Polyprenyl-6-methoxyphenol + Oxygen <=> 2-Polyprenyl-6-methoxy-1,4-benzoquinone + H2O (R08773, EC 1.14.13.-). Catalysed by 2-octaprenyl-6-methoxyphenol hydroxylase: ubiH.
* 2-Polyprenyl-6-methoxy-1,4-benzoquinone + S-Adenosyl-L-methionine <=> 2-Polyprenyl-3-methyl-6-methoxy-1,4-benzoquinone + S-Adenosyl-L-homocysteine (R08774). Catalysed by demethylmenaquinone methyltransferase / 2-methoxy-6-polyprenyl-1,4-benzoquinol methylase: ubiE.

Modules complete in this genome
* Menaquinone biosynthesis, chorismate (+ polyprenyl-PP) => menaquinol (M00116)
* Ubiquinone biosynthesis, prokaryotes, chorismate (+ polyprenyl-PP) => ubiquinol (M00117)
* Ubiquinone biosynthesis, O2-independent, prokaryotes, chorismate (+ polyprenyl-PP) => ubiquinol (M00989)
